Gut microbiome atlas model msp_0435: Pentose phosphate pathway
Organism: unclassified Oscillibacter (metagenomic species pangenome msp_0435)
11 reactions.
The model file names no subsystems; reactions are grouped by the subsystem or pathway that their identifiers have in BiGG, VMH, KEGG or MetaCyc, so a group may be only a fragment of its pathway.

1. ATP:D-ribose 5-phosphotransferase (rxn00772), EC 2.7.1.15
   ATP + D-Ribose -> ADP + ribose-5-phosphate  (cytosol)

2. ATP:D-ribose-5-phosphate pyrophosphotransferase (rxn00770), EC 2.7.6.1
   ATP + ribose-5-phosphate -> AMP + PRPP  (cytosol)

3. D-Ribose-5-phosphate ketol-isomerase (rxn00777), EC 5.3.1.6
   ribose-5-phosphate <-> D-Ribulose5-phosphate  (cytosol)

4. D-Ribulose-5-phosphate 3-epimerase (rxn01116), EC 5.1.3.1
   D-Ribulose5-phosphate <-> D-Xylulose5-phosphate  (cytosol)

5. D-arabino-3-Hexulose 6-phosphate formaldehyde-lyase (rxn03643), EC 4.1.2.-
   Formaldehyde + D-Ribulose5-phosphate -> D-arabino-6-Phospho-hex-3-ulose  (cytosol)

6. D-Ribose 1,5-phosphomutase (rxn00778), EC 5.4.2.2, 5.4.2.7
   Ribose 1-phosphate <-> ribose-5-phosphate  (cytosol)

7. 2-Deoxy-D-ribose-5-phosphate acetaldehyde-lyase (rxn00784), EC 4.1.2.4
   deoxyribose-5-phosphate <-> Acetaldehyde + Glyceraldehyde3-phosphate  (cytosol)

8. Sedoheptulose-7-phosphate:D-glyceraldehyde-3-phosphate (rxn01200), EC 2.2.1.1
   Glyceraldehyde3-phosphate + Sedoheptulose7-phosphate -> ribose-5-phosphate + D-Xylulose5-phosphate  (cytosol)

9. ATP:2-dehydro-3-deoxy-D-gluconate 6-phosphotransferase (rxn01123), EC 2.7.1.45
   ATP + 2-keto-3-deoxygluconate -> ADP + 2-Keto-3-deoxy-6-phosphogluconate  (cytosol)

10. Deoxyribokinase (rxn01987), EC 2.7.1.15
   ADP + deoxyribose-5-phosphate <-> ATP + Thyminose  (cytosol)

11. glycerate kinase (rxn08647), EC 2.7.1.31
   ATP + Glycerate -> ADP + 2-Phospho-D-glycerate  (cytosol)